Organism: Hymenobacter setariae. Proteins placed by automatic annotation (unreviewed entries).

Sub-pathway: UDP-alpha-D-glucuronate from UDP-alpha-D-glucose
Step 1 of 1: UDP-glucose 6-dehydrogenase (EC 1.1.1.22). Genes: FNT36_18815 (A0A558BP17)
  UDP-alpha-D-glucose + 2 NAD(+) + H2O = UDP-alpha-D-glucuronate + 2 NADH + 3 H(+) [RHEA:23596]

Pathway: UDP-alpha-D-glucuronate biosynthesis (nucleotide-sugar biosynthesis) in Hymenobacter setariae.
